Coenzyme A biosynthesis in Reyranella soli

Class: Cofactor biosynthesis. Proteins placed by automatic annotation (unreviewed entries).

Sub-pathway: CoA from (R)-pantothenate
Step 1 of 5: pantothenate kinase (EC 2.7.1.33). Genes: coaX (RSO01_20040, A0A512N781), coaA (RSO01_79160, A0A512NP84)
  (R)-pantothenate + ATP = (R)-4'-phosphopantothenate + ADP + H(+) [RHEA:16373]
Step 3 of 5: phosphopantothenoylcysteine decarboxylase (EC 4.1.1.36); phosphopantothenate--cysteine ligase (CTP) (EC 6.3.2.5). Genes: coaBC (RSO01_91760, A0A512NST3)
  N-[(R)-4-phosphopantothenoyl]-L-cysteine + H(+) = (R)-4'-phosphopantetheine + CO2 [RHEA:16793]
  (R)-4'-phosphopantothenate + L-cysteine + CTP = N-[(R)-4-phosphopantothenoyl]-L-cysteine + CMP + diphosphate + H(+) [RHEA:19397]
Step 4 of 5: pantetheine-phosphate adenylyltransferase (EC 2.7.7.3). Genes: coaD_1 (RSO01_34610, A0A512NBI4), coaD_2 (RSO01_76740, A0A512NNK1)
  (R)-4'-phosphopantetheine + ATP + H(+) = 3'-dephospho-CoA + diphosphate [RHEA:19801]
Step 5 of 5: dephospho-CoA kinase (EC 2.7.1.24). Genes: coaE (RSO01_67120, A0A512NKU1)
  3'-dephospho-CoA + ATP = ADP + CoA + H(+) [RHEA:18245]
